Malonyl-CoA biosynthesis in Oceanicella actignis

Class: Lipid metabolism. Proteins placed by automatic annotation (unreviewed entries).

Sub-pathway: malonyl-CoA from acetyl-CoA
Step 1 of 1: biotin carboxylase (EC 6.3.4.14). Genes: SAMN05216200_106112 (A0A1M7TGA5)
  N(6)-biotinyl-L-lysyl-[protein] + hydrogencarbonate + ATP = N(6)-carboxybiotinyl-L-lysyl-[protein] + ADP + phosphate + H(+) [RHEA:13501]
Step 1 of 1: acetyl-CoA carboxytransferase (EC 2.1.3.15). Genes: accD (SAMN05216200_104205, A0A1M7T5S4), accA (SAMN05216200_105128, A0A1M7T9W9)
  N(6)-carboxybiotinyl-L-lysyl-[protein] + acetyl-CoA = N(6)-biotinyl-L-lysyl-[protein] + malonyl-CoA [RHEA:54728]
